Pentose phosphate pathway in Echinicola soli

Class: Carbohydrate degradation. Proteins placed by automatic annotation (unreviewed entries).

Sub-pathway: D-glyceraldehyde 3-phosphate and beta-D-fructose 6-phosphate from D-ribose 5-phosphate and D-xylulose 5-phosphate (non-oxidative stage)
Step 2 of 3: transaldolase (EC 2.2.1.2). Genes: fsa (FKX85_11950, A0A514CIQ0)
  D-sedoheptulose 7-phosphate + D-glyceraldehyde 3-phosphate = D-erythrose 4-phosphate + beta-D-fructose 6-phosphate [RHEA:17053]

Sub-pathway: D-ribulose 5-phosphate from D-glucose 6-phosphate (oxidative stage)
Step 1 of 3: glucose-6-phosphate dehydrogenase (NADP(+)) (EC 1.1.1.49); glucose-6-phosphate dehydrogenase [NAD(P)(+)] (EC 1.1.1.363). Genes: zwf (FKX85_13545, A0A514CPB4)
  D-glucose 6-phosphate + NADP(+) = 6-phospho-D-glucono-1,5-lactone + NADPH + H(+) [RHEA:15841]
Step 2 of 3: 6-phosphogluconolactonase (EC 3.1.1.31). Genes: pgl (FKX85_13550, A0A514CP37)
  6-phospho-D-glucono-1,5-lactone + H2O = 6-phospho-D-gluconate + H(+) [RHEA:12556]
Step 3 of 3: phosphogluconate dehydrogenase (NADP(+)-dependent, decarboxylating) (EC 1.1.1.44). Genes: gndA (FKX85_02020, A0A514CDJ3), gndA (FKX85_13540, A0A514CJP1), gnd (FKX85_19475, A0A514CN13)
  6-phospho-D-gluconate + NADP(+) = D-ribulose 5-phosphate + CO2 + NADPH [RHEA:10116]
